AMP biosynthesis via salvage pathway in [Clostridium] asparagiforme DSM 15981

Class: Purine metabolism. Proteins placed by automatic annotation (unreviewed entries).

Sub-pathway: AMP from ADP
Step 1 of 1: adenylate kinase (EC 2.7.4.3). Genes: adk (CLOSTASPAR_00969, C0CVG6)
  AMP + ATP = 2 ADP [RHEA:12973]

Sub-pathway: AMP from adenine
Step 1 of 1: adenine phosphoribosyltransferase (EC 2.4.2.7). Genes: apt (CLOSTASPAR_00650, C0CUW1)
  AMP + diphosphate = 5-phospho-alpha-D-ribose 1-diphosphate + adenine [RHEA:16609]
